MapMan bin: Protein translocation > chloroplast > thylakoid membrane SRP insertion system > SRP43-SRP54 transit complex > component cpSRP54
Species: Calamus simplicifolius
Database: MapMan bin assignment (PLAZA 5.0)
Identifier: 23.1.7.3.2
Parent bin: Protein translocation > chloroplast > thylakoid membrane SRP insertion system > SRP43-SRP54 transit complex

Genes assigned to this bin (1):
- CALSI_Maker00015375
